One subsystem of EMBL GEMs Micromonospora chersina DSM 44151, a genome-scale metabolic model of Micromonospora chersina DSM 44151: 119 reactions and 77 genes.
The model file names no subsystems; reactions are grouped by the subsystem or pathway that their identifiers have in BiGG, VMH, KEGG or MetaCyc, so a group may be only a fragment of its pathway.

- 1,2-Diacyl-sn-glycerol (didodecanoyl, n-C12:0) [periplasm] → 1,2-Diacyl-sn-glycerol (didodecanoyl, n-C12:0) [cytosol]. 1,2 diacylglycerol transport via flipping (periplasm to cytoplasm, n-C12:0), no gene assigned.
- 1,2-Diacyl-sn-glycerol (ditetradecanoyl, n-C14:0) [periplasm] → 1,2-Diacyl-sn-glycerol (ditetradecanoyl, n-C14:0) [cytosol]. 1,2 diacylglycerol transport via flipping (periplasm to cytoplasm, n-C14:0), no gene assigned.
- 1,2-Diacyl-sn-glycerol (dihexadecanoyl, n-C16:0) [periplasm] → 1,2-Diacyl-sn-glycerol (dihexadecanoyl, n-C16:0) [cytosol]. 1,2 diacylglycerol transport via flipping (periplasm to cytoplasm, n-C16:0), no gene assigned.
- 1,2-Diacyl-sn-glycerol (dihexadec-9-enoyl, n-C16:1) [periplasm] → 1,2-Diacyl-sn-glycerol (dihexadec-9-enoyl, n-C16:1) [cytosol]. 1,2 diacylglycerol transport via flipping (periplasm to cytoplasm, n-C16:1), no gene assigned.
- 2-Acyl-sn-glycero-3-phosphoethanolamine (n-C12:0) [periplasm] → 2-Acyl-sn-glycero-3-phosphoethanolamine (n-C12:0) [cytosol]. 2-Acyl-sn-glycero-3-phosphoethanolamine (n-C12:0) transporter via facilitated diffusion (periplasm), no gene assigned.
- 2-Acyl-sn-glycero-3-phosphoethanolamine (n-C14:0) [periplasm] → 2-Acyl-sn-glycero-3-phosphoethanolamine (n-C14:0) [cytosol]. 2-Acyl-sn-glycero-3-phosphoethanolamine (n-C14:0) transporter via facilitated diffusion (periplasm), no gene assigned.
- 2-Acyl-sn-glycero-3-phosphoethanolamine (n-C14:1) [periplasm] → 2-Acyl-sn-glycero-3-phosphoethanolamine (n-C14:1) [cytosol]. 2-Acyl-sn-glycero-3-phosphoethanolamine (n-C14:1) transporter via facilitated diffusion (periplasm), no gene assigned.
- 2-Acyl-sn-glycero-3-phosphoethanolamine (n-C16:0) [periplasm] → 2-Acyl-sn-glycero-3-phosphoethanolamine (n-C16:0) [cytosol]. 2-Acyl-sn-glycero-3-phosphoethanolamine (n-C16:0) transporter via facilitated diffusion (periplasm), no gene assigned.
- 2-Acyl-sn-glycero-3-phosphoethanolamine (n-C16:1) [periplasm] → 2-Acyl-sn-glycero-3-phosphoethanolamine (n-C16:1) [cytosol]. 2-Acyl-sn-glycero-3-phosphoethanolamine (n-C16:1) transporter via facilitated diffusion (periplasm), no gene assigned.
- 2-Acyl-sn-glycero-3-phosphoethanolamine (n-C18:0) [periplasm] → 2-Acyl-sn-glycero-3-phosphoethanolamine (n-C18:0) [cytosol]. 2-Acyl-sn-glycero-3-phosphoethanolamine (n-C18:0) transporter via facilitated diffusion (periplasm), no gene assigned.
- 2-Acyl-sn-glycero-3-phosphoethanolamine (n-C18:1) [periplasm] → 2-Acyl-sn-glycero-3-phosphoethanolamine (n-C18:1) [cytosol]. 2-Acyl-sn-glycero-3-phosphoethanolamine (n-C18:1) transporter via facilitated diffusion (periplasm), no gene assigned.
- 2-Acyl-sn-glycero-3-phosphoglycerol (n-C12:0) [periplasm] → 2-Acyl-sn-glycero-3-phosphoglycerol (n-C12:0) [cytosol]. 2-Acyl-sn-glycero-3-phosphoglycerol (n-C12:0) transporter via facilitated diffusion (periplasm), no gene assigned.
- 2-Acyl-sn-glycero-3-phosphoglycerol (n-C14:0) [periplasm] → 2-Acyl-sn-glycero-3-phosphoglycerol (n-C14:0) [cytosol]. 2-Acyl-sn-glycero-3-phosphoglycerol (n-C14:0) transporter via facilitated diffusion (periplasm), no gene assigned.
- 2-Acyl-sn-glycero-3-phosphoglycerol (n-C14:1) [periplasm] → 2-Acyl-sn-glycero-3-phosphoglycerol (n-C14:1) [cytosol]. 2-Acyl-sn-glycero-3-phosphoglycerol (n-C14:1) transporter via facilitated diffusion (periplasm), no gene assigned.
- 2-Acyl-sn-glycero-3-phosphoglycerol (n-C16:0) [periplasm] → 2-Acyl-sn-glycero-3-phosphoglycerol (n-C16:0) [cytosol]. 2-Acyl-sn-glycero-3-phosphoglycerol (n-C16:0) transporter via facilitated diffusion (periplasm), no gene assigned.
- 2-Acyl-sn-glycero-3-phosphoglycerol (n-C18:0) [periplasm] → 2-Acyl-sn-glycero-3-phosphoglycerol (n-C18:0) [cytosol]. 2-Acyl-sn-glycero-3-phosphoglycerol (n-C18:0) transporter via facilitated diffusion (periplasm), no gene assigned.
- 2-Acyl-sn-glycero-3-phosphoglycerol (n-C18:1) [periplasm] → 2-Acyl-sn-glycero-3-phosphoglycerol (n-C18:1) [cytosol]. 2-Acyl-sn-glycero-3-phosphoglycerol (n-C18:1) transporter via facilitated diffusion (periplasm), no gene assigned.
- H+ [periplasm] + 4-Hydroxybenzaldehyde [periplasm] → H+ [cytosol] + 4-Hydroxybenzaldehyde [cytosol]. 4-hydroxybenzoaldehyde transport in via proton symport  (periplasm), no gene assigned.
- H+ [periplasm] + 4-Hydroxyphenylacetate [periplasm] → H+ [cytosol] + 4-Hydroxyphenylacetate [cytosol]. 4 hydroxyphenylacetate transport in via proton symport periplasm, encoded by WP_091310914.1.
- Acetate [periplasm] + H+ [periplasm] ⇌ Acetate [cytosol] + H+ [cytosol]. Acetate reversible transport via proton symport (periplasm), encoded by WP_091316499.1.
- Acetate [periplasm] + Sodium [periplasm] ⇌ Acetate [cytosol] + Sodium [cytosol]. Na+/Acetate symport (periplasm), encoded by WP_091316499.1.
- Adenosine [periplasm] + H+ [periplasm] ⇌ Adenosine [cytosol] + H+ [cytosol]. Adenosine transport in via proton symport (periplasm), no gene assigned.
- ATP [cytosol] + H2O [cytosol] + D-Alanyl-D-alanine [periplasm] → ADP [cytosol] + D-Alanyl-D-alanine [cytosol] + H+ [cytosol] + Phosphate [cytosol]. D-alanyl-D-alanine (DalaDala) transport via ABC system (periplasm), encoded by (WP_091316844.1 and WP_091316847.1 and WP_091316849.1 and WP_091318191.1 and WP_091318194.1) or (WP_091316844.1 and WP_091316847.1 and WP_091318191.1 and WP_091318194.1 and WP_091318334.1).
- L-Arabinose [cytosol] + H+ [periplasm] → H+ [cytosol] + L-Arabinose [periplasm]. L-arabinose transport via proton antiport (periplasm), encoded by WP_091305798.1.
- ATP [cytosol] + H2O [cytosol] + L-Arginine [periplasm] → ADP [cytosol] + L-Arginine [cytosol] + H+ [cytosol] + Phosphate [cytosol]. L-arginine transport via ABC system (periplasm) (EC 3.6.3.21), encoded by WP_091321190.1 and WP_091321192.1.
- Agmatine [cytosol] + L-Arginine [periplasm] ⇌ L-Arginine [cytosol] + Agmatine [periplasm]. Arginine/agmatine antiport (periplasm), no gene assigned.
- Arsenite [cytosol] + ATP [cytosol] + H2O [cytosol] → ADP [cytosol] + H+ [cytosol] + Phosphate [cytosol] + Arsenite [periplasm]. Arsenite efflux via ATP hydrolysis (periplasm) (EC 3.6.3.16), encoded by WP_091306181.1.
- H+ [periplasm] + Arsenate [periplasm] ⇌ Arsenate [cytosol] + H+ [cytosol]. Arsenate reversible transport via symport (periplasm), encoded by WP_091317426.1.
- L-Aspartate [periplasm] + H+ [periplasm] → L-Aspartate [cytosol] + H+ [cytosol]. L-aspartate transport in via proton symport (periplasm), encoded by WP_091312288.1.
- ATP [cytosol] + H2O [cytosol] + Butanesulfonate [periplasm] → ADP [cytosol] + Butanesulfonate [cytosol] + H+ [cytosol] + Phosphate [cytosol]. Butanesulfonate transport via ABC system (periplasm), encoded by WP_091318025.1 and WP_091318392.1 and WP_091318396.1.
- Butyrate (n-C4:0) [periplasm] + H+ [periplasm] ⇌ Butyrate (n-C4:0) [cytosol] + H+ [cytosol]. Butyrate transport via proton symport, reversible (periplasm), encoded by WP_091316499.1.
- Butyrate (n-C4:0) [periplasm] + Sodium [periplasm] → Butyrate (n-C4:0) [cytosol] + Sodium [cytosol]. Butyrate transport via sodium symport (periplasm), encoded by WP_091316499.1.
- H+ [periplasm] + Benzaldehyde [periplasm] → H+ [cytosol] + Benzaldehyde [cytosol]. Benzaldehyde transport in via proton symport (periplasm), no gene assigned.
- Phosphoenolpyruvate [cytosol] + Cellobiose [extracellular space] → Pyruvate [cytosol] + 6pgg c [cytosol]. Cellobiose transport via PEPPyr PTS, no gene assigned.
- H+ [periplasm] + Pyruvate [periplasm] ⇌ H+ [cytosol] + Pyruvate [cytosol]. Pyruvate reversible transport via proton symport (periplasm), encoded by WP_091316499.1.
- ATP [cytosol] + H2O [cytosol] + Cys-Gly [periplasm] → ADP [cytosol] + Cys-Gly [cytosol] + H+ [cytosol] + Phosphate [cytosol]. L-Cysteinylglycine (Cys-Gly) transport via ABC system (periplasm), encoded by (WP_091316844.1 and WP_091316847.1 and WP_091316849.1 and WP_091318191.1 and WP_091318194.1) or (WP_091316844.1 and WP_091316847.1 and WP_091318191.1 and WP_091318194.1 and WP_091318334.1).
- ATP [cytosol] + H2O [cytosol] + Cu2+ [periplasm] → ADP [cytosol] + Cu2+ [cytosol] + H+ [cytosol] + Phosphate [cytosol]. Copper transport via ABC system (periplasm) (EC 3.6.3.4), encoded by WP_091319320.1 and WP_091319323.1 and WP_091319326.1.
- Cytidine [periplasm] + H+ [periplasm] ⇌ Cytidine [cytosol] + H+ [cytosol]. Cytidine transport in via proton symport (periplasm), no gene assigned.
- D-Alanine [periplasm] + H+ [periplasm] → D-Alanine [cytosol] + H+ [cytosol]. D-alanine transport in via proton symport (periplasm), no gene assigned.
- H+ [periplasm] + D Arabinose [cytosol] → H+ [cytosol] + D Arabinose [periplasm]. D-arabinose transport via proton antiport (periplasm), encoded by WP_091305798.1 or WP_091306326.1.
- H+ [periplasm] + D-Lactate [periplasm] ⇌ H+ [cytosol] + D-Lactate [cytosol]. D-lactate transport via proton symport (periplasm), encoded by WP_091307516.1.
- ATP [cytosol] + Enterochelin [cytosol] + H2O [cytosol] → ADP [cytosol] + H+ [cytosol] + Phosphate [cytosol] + Enterochelin [periplasm]. Enterochelin transport2 via ABC system periplasm, encoded by WP_091322269.1.
- Enterochelin [cytosol] + H+ [periplasm] → H+ [cytosol] + Enterochelin [periplasm]. Enterochelin transport (secretion), encoded by WP_091314968.1.
- Formate [cytosol] → Formate [periplasm]. Formate transport via diffusion (cytoplasm to periplasm), no gene assigned.
- Formate [cytosol] + Oxalate [periplasm] ⇌ Oxalate [cytosol] + Formate [periplasm]. Oxalate:Formate antiporter (periplasm), encoded by WP_091306836.1.
- Phosphoenolpyruvate [cytosol] + D-Fructose [periplasm] → D-Fructose 6-phosphate [cytosol] + Pyruvate [cytosol]. Fructose transport via PEP:Pyr PTS (f6p generating) (periplasm), no gene assigned.
- ATP [cytosol] + H2O [cytosol] + D-Galactose [periplasm] → ADP [cytosol] + D-Galactose [cytosol] + H+ [cytosol] + Phosphate [cytosol]. D-galactose transport via ABC system (periplasm) (EC 3.6.3.17), encoded by (WP_091314240.1 and WP_091321258.1 and WP_091321260.1) or (WP_091321258.1 and WP_091321260.1 and WP_091321262.1 and WP_091321264.1).
- D-Galactose [periplasm] + H+ [periplasm] → D-Galactose [cytosol] + H+ [cytosol]. D-galactose transport in via proton symport (periplasm), encoded by WP_091316222.1.
- ATP [cytosol] + H2O [cytosol] + D-Glucose [periplasm] → ADP [cytosol] + D-Glucose [cytosol] + H+ [cytosol] + Phosphate [cytosol]. D-glucose transport via ABC system (periplasm) (EC 3.6.3.17), encoded by WP_091310922.1 and WP_091311425.1 and WP_091312141.1 and WP_091320964.1.
- D-Gluconate [periplasm] + H+ [periplasm] ⇌ D-Gluconate [cytosol] + H+ [cytosol]. D-gluconate transport via proton symport, reversible (periplasm), encoded by WP_091313323.1.
- D-Glucose [periplasm] + H+ [periplasm] → D-Glucose [cytosol] + H+ [cytosol]. D-glucose transport in via proton symport (periplasm), encoded by WP_091316222.1.
- L-Glutamate [periplasm] + H+ [periplasm] ⇌ L-Glutamate [cytosol] + H+ [cytosol]. L-glutamate transport via proton symport, reversible (periplasm), encoded by WP_091312288.1.
- Glycolate [periplasm] + H+ [periplasm] ⇌ Glycolate [cytosol] + H+ [cytosol]. Glycolate transport via proton symport, reversible (periplasm), encoded by WP_091307516.1.
- Glycerol [cytosol] ⇌ Glycerol [periplasm]. Glycerol transport via channel (periplasm), spontaneous (no gene).
- Guanosine [periplasm] + H+ [periplasm] → Guanosine [cytosol] + H+ [cytosol]. Guanosine transport in via proton symport (periplasm), no gene assigned.
- H2O [periplasm] ⇌ H2O [cytosol]. H2O transport via diffusion (periplasm), encoded by WP_091307737.1 (can also be spontaneous).
- 3-hydroxycinnamic acid [periplasm] + H+ [periplasm] ⇌ 3-hydroxycinnamic acid [cytosol] + H+ [cytosol]. 3-hydroxycinnamic acid transport via proton symport, reversible (periplasm), encoded by WP_091317540.1.
- H+ [periplasm] + Hexanoate (n-C6:0) [periplasm] ⇌ H+ [cytosol] + Hexanoate (n-C6:0) [cytosol]. Hexanoate transport via proton symport, reversible (periplasm), no gene assigned.
- ATP [cytosol] + H2O [cytosol] + L-Histidine [periplasm] → ADP [cytosol] + H+ [cytosol] + L-Histidine [cytosol] + Phosphate [cytosol]. L-histidine transport via ABC system (periplasm) (EC 3.6.3.21), encoded by WP_091321190.1 and WP_091321192.1.
- H+ [periplasm] + L-Histidine [periplasm] ⇌ H+ [cytosol] + L-Histidine [cytosol]. L-histidine reversible transport via proton symport (periplasm), no gene assigned.
- 3-(3-hydroxy-phenyl)propionate [periplasm] + H+ [periplasm] ⇌ 3-(3-hydroxy-phenyl)propionate [cytosol] + H+ [cytosol]. 3-(3-hydroxyphenyl)propionate transport via proton symport, reversible (periplasm), encoded by WP_091317540.1.
- ATP [cytosol] + H2O [cytosol] + L-Isoleucine [periplasm] → ADP [cytosol] + H+ [cytosol] + L-Isoleucine [cytosol] + Phosphate [cytosol]. L-isoleucine transport via ABC system (periplasm), encoded by (WP_091305665.1 and WP_091309901.1 and WP_091315733.1 and ACQPZN_RS22305 [WP_091320619_1] and WP_091320623.1) or (WP_091305665.1 and WP_091309901.1 and WP_091317735.1 and ACQPZN_RS22305 [WP_091320619_1] and WP_091320623.1) or (WP_091305665.1 and WP_091309901.1 and WP_091320612.1 and ACQPZN_RS22305 [WP_091320619_1] and WP_091320623.1) or (WP_091305665.1 and WP_091317735.1 and WP_091320616.1 and ACQPZN_RS22305 [WP_091320619_1] and WP_091320623.1) or (WP_091305665.1 and WP_091317742.1 and WP_091320612.1 and ACQPZN_RS22305 [WP_091320619_1] and WP_091320623.1) or (WP_091305667.1 and WP_091309898.1 and WP_091318033.1 and WP_091320623.1 and WP_091320626.1) or (WP_091309901.1 and WP_091309910.1 and WP_091320612.1 and ACQPZN_RS22305 [WP_091320619_1] and WP_091320623.1).
- H+ [periplasm] + L-Isoleucine [periplasm] ⇌ H+ [cytosol] + L-Isoleucine [cytosol]. L-isoleucine reversible transport via proton symport (periplasm), no gene assigned.
- Myo-Inositol [periplasm] + Sodium [periplasm] → Myo-Inositol [cytosol] + Sodium [cytosol]. Na+/myo-inositol symporter (periplasm), encoded by WP_091318839.1.
- Lactose [cytosol] + H+ [periplasm] → H+ [cytosol] + Lactose [periplasm]. Lactose transport via proton aniport (periplasm), encoded by WP_091305798.1.
- ATP [cytosol] + H2O [cytosol] + L-Leucine [periplasm] → ADP [cytosol] + H+ [cytosol] + L-Leucine [cytosol] + Phosphate [cytosol]. L-leucine transport via ABC system (periplasm), encoded by (WP_091305665.1 and WP_091309901.1 and ACQPZN_RS22305 [WP_091320619_1] and WP_091320623.1) or (WP_091305665.1 and WP_091309901.1 and WP_091315733.1 and ACQPZN_RS22305 [WP_091320619_1] and WP_091320623.1) or (WP_091305665.1 and WP_091309901.1 and WP_091317735.1 and ACQPZN_RS22305 [WP_091320619_1] and WP_091320623.1) or (WP_091305665.1 and WP_091309901.1 and WP_091320612.1 and ACQPZN_RS22305 [WP_091320619_1] and WP_091320623.1) or (WP_091305665.1 and WP_091317735.1 and WP_091320616.1 and ACQPZN_RS22305 [WP_091320619_1] and WP_091320623.1) or (WP_091305665.1 and WP_091317742.1 and WP_091320612.1 and ACQPZN_RS22305 [WP_091320619_1] and WP_091320623.1) or (WP_091305667.1 and WP_091309898.1 and WP_091318033.1 and WP_091320623.1 and WP_091320626.1) or (WP_091309901.1 and WP_091309910.1 and WP_091320612.1 and ACQPZN_RS22305 [WP_091320619_1] and WP_091320623.1).
- H+ [periplasm] + L-Leucine [periplasm] ⇌ H+ [cytosol] + L-Leucine [cytosol]. L-leucine reversible transport via proton symport (periplasm), no gene assigned.
- H+ [periplasm] + L-Lactate [periplasm] ⇌ H+ [cytosol] + L-Lactate [cytosol]. L-lactate reversible transport via proton symport (periplasm), encoded by WP_091307516.1.
- Methanol [periplasm] ⇌ Methanol [cytosol]. Methanol reversible transport via diffusion (periplasm), spontaneous (no gene).
- ATP [cytosol] + H2O [cytosol] + Methanesulfonate [periplasm] → ADP [cytosol] + H+ [cytosol] + Methanesulfonate [cytosol] + Phosphate [cytosol]. Methanesulfonate transport via ABC system (periplasm), encoded by WP_091318025.1 and WP_091318392.1 and WP_091318396.1.
- ATP [cytosol] + H2O [cytosol] + 1,2-didodecanoyl-sn-glycerol 3-phosphate [cytosol] → ADP [cytosol] + H+ [cytosol] + Phosphate [cytosol] + 1,2-didodecanoyl-sn-glycerol 3-phosphate [periplasm]. Phosphatidate transport via ABC system (n-C12:0, periplasm), encoded by WP_091305677.1 or WP_091314104.1 or WP_091321314.1.
- ATP [cytosol] + H2O [cytosol] + 1,2-ditetradecanoyl-sn-glycerol 3-phosphate [cytosol] → ADP [cytosol] + H+ [cytosol] + Phosphate [cytosol] + 1,2-ditetradecanoyl-sn-glycerol 3-phosphate [periplasm]. Phosphatidate transport via ABC system (n-C14:0, periplasm), encoded by WP_091305677.1 or WP_091314104.1 or WP_091321314.1.
- ATP [cytosol] + H2O [cytosol] + 1,2-dihexadec-9-enoyl-sn-glycerol 3-phosphate [cytosol] → ADP [cytosol] + H+ [cytosol] + Phosphate [cytosol] + 1,2-dihexadec-9-enoyl-sn-glycerol 3-phosphate [periplasm]. Phosphatidate transport via ABC system (n-C16:1, periplasm), encoded by WP_091305677.1 or WP_091314104.1 or WP_091321314.1.
- Sodium [periplasm] + Phenylacetic acid [periplasm] ⇌ Sodium [cytosol] + Phenylacetic acid [cytosol]. Phenylacetic acid transport via sodium symport MSF, no gene assigned.
- ATP [cytosol] + H2O [cytosol] + Phosphatidylethanolamine (didodecanoyl, n-C12:0) [cytosol] → ADP [cytosol] + H+ [cytosol] + Phosphate [cytosol] + Phosphatidylethanolamine (didodecanoyl, n-C12:0) [periplasm]. Phosphatidylethanolamine transport via ABC system (n-C12:0, periplasm), encoded by WP_091305677.1 or WP_091314104.1 or WP_091318276.1 or WP_091321314.1.
- ATP [cytosol] + H2O [cytosol] + Phosphatidylethanolamine (ditetradecanoyl, n-C14:0) [cytosol] → ADP [cytosol] + H+ [cytosol] + Phosphate [cytosol] + Phosphatidylethanolamine (ditetradecanoyl, n-C14:0) [periplasm]. Phosphatidylethanolamine transport via ABC system (n-C14:0, periplasm), encoded by WP_091305677.1 or WP_091314104.1 or WP_091321314.1.
- ATP [cytosol] + H2O [cytosol] + Phosphatidylethanolamine (ditetradec-7-enoyl, n-C14:1) [cytosol] → ADP [cytosol] + H+ [cytosol] + Phosphate [cytosol] + Phosphatidylethanolamine (ditetradec-7-enoyl, n-C14:1) [periplasm]. Phosphatidylethanolamine transport via ABC system (n-C14:1, periplasm), encoded by WP_091305677.1 or WP_091314104.1 or WP_091321314.1.
- ATP [cytosol] + H2O [cytosol] + Phosphatidylethanolamine (dihexadecanoyl, n-C16:0) [cytosol] → ADP [cytosol] + H+ [cytosol] + Phosphate [cytosol] + Phosphatidylethanolamine (dihexadecanoyl, n-C16:0) [periplasm]. Phosphatidylethanolamine transport via ABC system (n-C16:0, periplasm), encoded by WP_091305677.1 or WP_091314104.1 or WP_091318276.1 or WP_091321314.1.
- ATP [cytosol] + H2O [cytosol] + Phosphatidylethanolamine (dihexadec-9enoyl, n-C16:1) [cytosol] → ADP [cytosol] + H+ [cytosol] + Phosphate [cytosol] + Phosphatidylethanolamine (dihexadec-9enoyl, n-C16:1) [periplasm]. Phosphatidylethanolamine transport via ABC system (n-C16:1, periplasm), encoded by WP_091305677.1 or WP_091314104.1 or WP_091318276.1 or WP_091321314.1.
- ATP [cytosol] + H2O [cytosol] + Phosphatidylethanolamine (dioctadecanoyl, n-C18:0) [cytosol] → ADP [cytosol] + H+ [cytosol] + Phosphate [cytosol] + Phosphatidylethanolamine (dioctadecanoyl, n-C18:0) [periplasm]. Phosphatidylethanolamine transport via ABC system (n-C18:0, periplasm), encoded by WP_091305677.1 or WP_091314104.1 or WP_091318276.1 or WP_091321314.1.
- ATP [cytosol] + H2O [cytosol] + Phosphatidylethanolamine (dioctadec-11-enoyl, n-C18:1) [cytosol] → ADP [cytosol] + H+ [cytosol] + Phosphate [cytosol] + Phosphatidylethanolamine (dioctadec-11-enoyl, n-C18:1) [periplasm]. Phosphatidylethanolamine transport via ABC system (n-C18:1, periplasm), encoded by WP_091305677.1 or WP_091314104.1 or WP_091318276.1 or WP_091321314.1.
- ATP [cytosol] + H2O [cytosol] + Phosphatidylglycerol (didodecanoyl, n-C12:0) [cytosol] → ADP [cytosol] + H+ [cytosol] + Phosphate [cytosol] + Phosphatidylglycerol (didodecanoyl, n-C12:0) [periplasm]. Phosphatidylglycerol transport via ABC system (n-C12:0, periplasm), encoded by WP_091305677.1 or WP_091314104.1 or WP_091321314.1.
- ATP [cytosol] + H2O [cytosol] + Phosphatidylglycerol (ditetradecanoyl, n-C14:0) [cytosol] → ADP [cytosol] + H+ [cytosol] + Phosphate [cytosol] + Phosphatidylglycerol (ditetradecanoyl, n-C14:0) [periplasm]. Phosphatidylglycerol transport via ABC system (n-C14:0, periplasm), encoded by WP_091305677.1 or WP_091314104.1 or WP_091321314.1.
- ATP [cytosol] + H2O [cytosol] + Phosphatidylglycerol (ditetradec-7-enoyl, n-C14:1) [cytosol] → ADP [cytosol] + H+ [cytosol] + Phosphate [cytosol] + Phosphatidylglycerol (ditetradec-7-enoyl, n-C14:1) [periplasm]. Phosphatidylglycerol transport via ABC system (n-C14:1, periplasm), encoded by WP_091305677.1 or WP_091314104.1 or WP_091321314.1.
- ATP [cytosol] + H2O [cytosol] + Phosphatidylglycerol (dihexadecanoyl, n-C16:0) [cytosol] → ADP [cytosol] + H+ [cytosol] + Phosphate [cytosol] + Phosphatidylglycerol (dihexadecanoyl, n-C16:0) [periplasm]. Phosphatidylglycerol transport via ABC system (n-C16:0, periplasm), encoded by WP_091305677.1 or WP_091314104.1 or WP_091321314.1.
- ATP [cytosol] + H2O [cytosol] + Phosphatidylglycerol (dioctadecanoyl, n-C18:0) [cytosol] → ADP [cytosol] + H+ [cytosol] + Phosphate [cytosol] + Phosphatidylglycerol (dioctadecanoyl, n-C18:0) [periplasm]. Phosphatidylglycerol transport via ABC system (n-C18:0, periplasm), encoded by WP_091305677.1 or WP_091314104.1 or WP_091321314.1.
- ATP [cytosol] + H2O [cytosol] + Phosphatidylglycerol (dioctadec-11-enoyl, n-C18:1) [cytosol] → ADP [cytosol] + H+ [cytosol] + Phosphate [cytosol] + Phosphatidylglycerol (dioctadec-11-enoyl, n-C18:1) [periplasm]. Phosphatidylglycerol transport via ABC system (n-C18:1, periplasm), encoded by WP_091305677.1 or WP_091314104.1 or WP_091321314.1.
- ATP [cytosol] + H2O [cytosol] + Phosphatidylglycerophosphate (ditetradec-7-enoyl, n-C14:1) [cytosol] → ADP [cytosol] + H+ [cytosol] + Phosphate [cytosol] + Phosphatidylglycerophosphate (ditetradec-7-enoyl, n-C14:1) [periplasm]. Phosphatidylglycerophosphate transport via ABC system (n-C14:1, periplasm), encoded by WP_091305677.1 or WP_091314104.1 or WP_091321314.1.
- ATP [cytosol] + H2O [cytosol] + Phosphatidylglycerophosphate (dihexadecanoyl, n-C16:0) [cytosol] → ADP [cytosol] + H+ [cytosol] + Phosphate [cytosol] + Phosphatidylglycerophosphate (dihexadecanoyl, n-C16:0) [periplasm]. Phosphatidylglycerophosphate transport via ABC system (n-C16:0, periplasm), encoded by WP_091305677.1 or WP_091314104.1 or WP_091318276.1 or WP_091321314.1.
- ATP [cytosol] + H2O [cytosol] + Protoheme [cytosol] → ADP [cytosol] + H+ [cytosol] + Phosphate [cytosol] + Protoheme [periplasm]. Protoheme transport via ABC system (periplasm) (EC 3.6.3.41), no gene assigned.
- H2O [cytosol] + Diphosphate [cytosol] → 2 Phosphate [cytosol] + H+ [periplasm]. Inorganic diphosphatase (one proton translocation) (periplasm) (EC 3.6.1.1), encoded by ACQPZN_RS02265 [WP_091315190_1].
- H+ [periplasm] + Propionate (n-C3:0) [periplasm] → H+ [cytosol] + Propionate (n-C3:0) [cytosol]. H+/Propionate symporter (periplasm), encoded by WP_091316499.1.
- Sodium [periplasm] + Propionate (n-C3:0) [periplasm] → Sodium [cytosol] + Propionate (n-C3:0) [cytosol]. Na+/Propionate symporter (periplasm), encoded by WP_091316499.1.
- ATP [cytosol] + H2O [cytosol] + L-Prolinylglycine [periplasm] → ADP [cytosol] + H+ [cytosol] + Phosphate [cytosol] + L-Prolinylglycine [cytosol]. L-Prolinylglycine (Pro-Gly) transport via ABC system (periplasm), encoded by (WP_091316844.1 and WP_091316847.1 and WP_091316849.1 and WP_091318191.1 and WP_091318194.1) or (WP_091316844.1 and WP_091316847.1 and WP_091318191.1 and WP_091318194.1 and WP_091318334.1).
- ATP [cytosol] + H2O [cytosol] + Putrescine [periplasm] → ADP [cytosol] + H+ [cytosol] + Phosphate [cytosol] + Putrescine [cytosol]. Putrescine transport via ABC system (periplasm) (EC 3.6.3.31), encoded by WP_091311988.1 and WP_091311992.1 and WP_091311995.1 and WP_091311998.1.
- H+ [periplasm] + Putrescine [periplasm] → H+ [cytosol] + Putrescine [cytosol]. Putrescine transport in via proton symport, encoded by WP_091316963.1.
- P-methyltoluene [periplasm] ⇌ P-methyltoluene [cytosol]. P XYLtpp, no gene assigned.
- Sodium [periplasm] + Pyruvate [periplasm] → Sodium [cytosol] + Pyruvate [cytosol]. Pyruvate transport via sodium symport, encoded by WP_091316499.1.
- ATP [cytosol] + H2O [cytosol] + D-Ribose [periplasm] → ADP [cytosol] + H+ [cytosol] + Phosphate [cytosol] + D-Ribose [cytosol]. D-ribose transport via ABC system (periplasm) (EC 3.6.3.17), encoded by WP_091321572.1 or (WP_091314240.1 and WP_091321258.1 and WP_091321260.1) or (WP_091321258.1 and WP_091321260.1 and WP_091321262.1) or (WP_091321258.1 and WP_091321260.1 and WP_091321262.1 and WP_091321264.1).
- ATP [cytosol] + H2O [cytosol] + Salmochelin-S4 [cytosol] → ADP [cytosol] + H+ [cytosol] + Phosphate [cytosol] + Salmochelin-S4 [periplasm]. Salmochelin S4 transport via ABC system periplasm, encoded by WP_091322269.1.
- D-tartrate [periplasm] ⇌ D-tartrate [cytosol]. D Tartrate facilitated transport periplasm, no gene assigned.
- ATP [cytosol] + H2O [cytosol] + Taurine [periplasm] → ADP [cytosol] + H+ [cytosol] + Phosphate [cytosol] + Taurine [cytosol]. Taurine transport via ABC system (periplasm) (EC 3.6.3.36), encoded by WP_091318025.1 and WP_091318392.1 and WP_091318396.1.
- H+ [periplasm] + Thymidine [periplasm] ⇌ H+ [cytosol] + Thymidine [cytosol]. Thymidine transport in via proton symport (periplasm), no gene assigned.
- H+ [periplasm] + Uracil [periplasm] → H+ [cytosol] + Uracil [cytosol]. Uracil transport in via proton symport (periplasm), encoded by WP_091310565.1.
- H+ [periplasm] + Uridine [periplasm] ⇌ H+ [cytosol] + Uridine [cytosol]. Uridine transport in via proton symport (periplasm), no gene assigned.
- ATP [cytosol] + H2O [cytosol] + L-Valine [periplasm] → ADP [cytosol] + H+ [cytosol] + Phosphate [cytosol] + L-Valine [cytosol]. L-valine transport via ABC system (periplasm), encoded by (WP_091305665.1 and WP_091309901.1 and WP_091315733.1 and ACQPZN_RS22305 [WP_091320619_1] and WP_091320623.1) or (WP_091305665.1 and WP_091309901.1 and WP_091317735.1 and ACQPZN_RS22305 [WP_091320619_1] and WP_091320623.1) or (WP_091305665.1 and WP_091309901.1 and WP_091320612.1 and ACQPZN_RS22305 [WP_091320619_1] and WP_091320623.1) or (WP_091305665.1 and WP_091317735.1 and WP_091320616.1 and ACQPZN_RS22305 [WP_091320619_1] and WP_091320623.1) or (WP_091305665.1 and WP_091317742.1 and WP_091320612.1 and ACQPZN_RS22305 [WP_091320619_1] and WP_091320623.1) or (WP_091305667.1 and WP_091309898.1 and WP_091318033.1 and WP_091320623.1 and WP_091320626.1) or (WP_091309901.1 and WP_091309910.1 and WP_091320612.1 and ACQPZN_RS22305 [WP_091320619_1] and WP_091320623.1).
- H+ [periplasm] + L-Valine [periplasm] ⇌ H+ [cytosol] + L-Valine [cytosol]. L-valine reversible transport via proton symport (periplasm), no gene assigned.
- ATP [cytosol] + H2O [cytosol] + L-Cysteine [periplasm] → ADP [cytosol] + L-Cysteine [cytosol] + H+ [cytosol] + Phosphate [cytosol]. L-cysteine uptake via ABC system (periplasm) (EC 3.6.3.21), encoded by WP_091305589.1 and WP_091306361.1 and WP_091321192.1.
- L-Cysteine [cytosol] → L-Cysteine [periplasm]. L-cysteine export via facilitated transport, encoded by WP_091316386.1.
- ATP [cytosol] + Reduced glutathione [cytosol] + H2O [cytosol] → ADP [cytosol] + H+ [cytosol] + Phosphate [cytosol] + Reduced glutathione [periplasm]. Glutathione export via ABC system (cytoplasm to periplasm), encoded by WP_091318124.1.
- ATP [cytosol] + H2O [cytosol] + Reduced glutathione [periplasm] → ADP [cytosol] + Reduced glutathione [cytosol] + H+ [cytosol] + Phosphate [cytosol]. Reduced glutathione via ABC system (periplasm), encoded by (WP_091306702.1 and WP_091307470.1 and WP_091307474.1 and WP_091316849.1) or (WP_091306702.1 and WP_091307470.1 and WP_091316849.1 and WP_091318184.1).
- ATP [cytosol] + H2O [cytosol] + L-Lysine [periplasm] → ADP [cytosol] + H+ [cytosol] + L-Lysine [cytosol] + Phosphate [cytosol]. L-lysine transport via ABC system (periplasm) (EC 3.6.3.21), encoded by WP_091321190.1 and WP_091321192.1.
- L-Lysine [cytosol] + H+ [periplasm] → H+ [cytosol] + L-Lysine [periplasm]. L-lysine transport out via proton antiport (cytoplasm to periplasm), encoded by WP_091306723.1.
- H+ [periplasm] + Melibiose [periplasm] → H+ [cytosol] + Melibiose [cytosol]. Melibiose transport in via symport (periplasm), encoded by WP_091307168.1.
- Melibiose [cytosol] + H+ [periplasm] → H+ [cytosol] + Melibiose [periplasm]. Melibiose transport in via antiport (periplasm), encoded by WP_091305798.1.
- ATP [cytosol] + H2O [cytosol] + Spermidine [periplasm] → ADP [cytosol] + H+ [cytosol] + Phosphate [cytosol] + Spermidine [cytosol]. Spermidine transport via ABC system (periplasm) (EC 3.6.3.31), encoded by WP_091311988.1 and WP_091311992.1 and WP_091311995.1 and WP_091311998.1.
- Spermidine [cytosol] + H+ [periplasm] → H+ [cytosol] + Spermidine [periplasm]. Spermidine transport out via proton antiport (periplasm), no gene assigned.
- ATP [cytosol] + H2O [cytosol] + L-Threonine [periplasm] → ADP [cytosol] + H+ [cytosol] + Phosphate [cytosol] + L-Threonine [cytosol]. L-threonine transport via ABC system (periplasm), encoded by (WP_091305665.1 and WP_091309901.1 and WP_091315733.1 and ACQPZN_RS22305 [WP_091320619_1] and WP_091320623.1) or (WP_091305665.1 and WP_091309901.1 and WP_091317735.1 and ACQPZN_RS22305 [WP_091320619_1] and WP_091320623.1) or (WP_091305665.1 and WP_091309901.1 and WP_091320612.1 and ACQPZN_RS22305 [WP_091320619_1] and WP_091320623.1) or (WP_091305665.1 and WP_091317735.1 and WP_091320616.1 and ACQPZN_RS22305 [WP_091320619_1] and WP_091320623.1) or (WP_091305665.1 and WP_091317742.1 and WP_091320612.1 and ACQPZN_RS22305 [WP_091320619_1] and WP_091320623.1) or (WP_091309901.1 and WP_091309910.1 and WP_091320612.1 and ACQPZN_RS22305 [WP_091320619_1] and WP_091320623.1).
- L-Threonine [cytosol] + H+ [periplasm] → H+ [cytosol] + L-Threonine [periplasm]. L-threonine efflux transport via proton antiport (periplasm), encoded by WP_091308705.1 or WP_091313875.1.

Subsystem: Transport, Inner Membrane